EMBL GEMs Nocardioides szechwanensis CGMCC 1 11147: Fatty acid activation
Organism: Nocardioides szechwanensis CGMCC 1 11147
3 reactions and 5 genes.
The model file names no subsystems; reactions are grouped by the subsystem or pathway that their identifiers have in BiGG, VMH, KEGG or MetaCyc, so a group may be only a fragment of its pathway.

reaction | equation | compartment | EC | gene rule | PMID
FACOAL160: Fatty acid  CoA ligase  hexadecanoate | ATP + CoA + Hexadecanoate (n-C16:0) -> AMP + Palmitoyl-CoA (n-C16:0CoA) + Diphosphate | cytosol | 6.2.1.3 | WP_091025587.1 or WP_091025683.1 or WP_091026138.1 or WP_091026147.1 or WP_091026613.1 | -
FACOAL161: Fatty acid  CoA ligase  hexadecenoate | ATP + CoA + Hexadecenoate (n-C16:1) -> AMP + Hexadecenoyl-CoA (n-C16:1CoA) + Diphosphate | cytosol | - | WP_091025587.1 or WP_091025683.1 or WP_091026138.1 or WP_091026147.1 | -
FACOAL181: Fatty acid  CoA ligase  octadecenoate | ATP + CoA + Octadecenoate (n-C18:1) -> AMP + Octadecenoyl-CoA (n-C18:1CoA) + Diphosphate | cytosol | - | WP_091025587.1 or WP_091025683.1 or WP_091026138.1 or WP_091026147.1 | -